Organism: Selaginella moellendorffii
Source: MapMan bin assignment (PLAZA 5.0)

Biosynthesis (4):
SMO356G0185 SMO358G0133 SMO347G0517 SMO351G0266

Modification and degradation (6):
SMO143G0244, SMO367G0507, SMO361G0395, SMO141G0217, SMO265G0017, SMO143G0080

MapMan bin: Cell wall organisation > hemicellulose > heteromannan
Identifier: 21.2.3
Parent bin: Cell wall organisation > hemicellulose
Child terms with annotated genes: Cell wall organisation > hemicellulose > heteromannan > biosynthesis (4); Cell wall organisation > hemicellulose > heteromannan > modification and degradation (6)
